AGORA2 Delftia acidovorans CCUG 15835: Valine, leucine, and isoleucine metabolism
Organism: Delftia acidovorans CCUG 15835
42 reactions and 98 genes.

1. 3-hydroxyisobutyryl-CoA hydrolase, EC 3.1.2.4
   (S)-3-Hydroxyisobutyryl-CoA + Water -> 3-hydroxy-2-methylpropanoate + Coenzyme A + proton  (cytosol)

2. 3 hydroxyisobutyrate dehydrogenase, EC 1.1.1.31
   3-hydroxy-2-methylpropanoate + Nicotinamide adenine dinucleotide -> 2-methyl-3-oxopropanoate + proton + Nicotinamide adenine dinucleotide - reduced  (cytosol)
   Genes: (HMPREF9702_RS08005 or WP_016453051.1 or HMPREF9702_RS21380 or WP_016454062.1 or HMPREF9702_RS15600 or WP_016452055.1 or WP_016451990.1 or WP_016453478.1) or (WP_016451809.1 or WP_016451777.1 or HMPREF9702_RS19090 or HMPREF9702_RS29225 or HMPREF9702_RS18135 or WP_016452907.1 or HMPREF9702_RS29410 or HMPREF9702_RS19350 or HMPREF9702_RS22325) or (HMPREF9702_RS15600 or WP_016452055.1 or WP_016451990.1 or WP_016453478.1 or WP_016453051.1 or HMPREF9702_RS08005 or HMPREF9702_RS21380 or WP_016454062.1)

3. methylmalonate-semialdehyde dehydrogenase, EC 1.2.1.27
   2-methyl-3-oxopropanoate + Coenzyme A + Nicotinamide adenine dinucleotide -> Carbon dioxide + Nicotinamide adenine dinucleotide - reduced + Propanoyl-CoA  (cytosol)
   Genes: HMPREF9702_RS07980 or HMPREF9702_RS21215

4. 3-hydroxyisobutyrate dehydrogenase, EC 1.1.1.31
   3-hydroxy-2-methylpropanoate + Nicotinamide adenine dinucleotide -> proton + (S)-Methylmalonate semialdehyde + Nicotinamide adenine dinucleotide - reduced  (cytosol)

5. (S)-Methylmalonate semialdehyde:NAD+ oxidoreductase (CoA-propanoylating), EC 1.2.1.27
   Coenzyme A + (S)-Methylmalonate semialdehyde + Nicotinamide adenine dinucleotide -> Carbon dioxide + Nicotinamide adenine dinucleotide - reduced + Propanoyl-CoA  (cytosol)

6. acyl-CoA dehydrogenase (Isobutiryl-CoA), EC 1.3.8.1
   2 isobutyryl-CoA(4-) + O2 -> 2 2-Methylprop-2-enoyl-CoA + 2 Water  (cytosol)
   Genes: HMPREF9702_RS22750 or HMPREF9702_RS17270 or WP_016452906.1 or HMPREF9702_RS26640

7. 2-Methylpropanoyl-coa[c]:(acceptor) 2,3-oxidoreductase, EC 1.3.8.1, 1.3.8.7, 1.3.99.12
   Flavin adenine dinucleotide oxidized + isobutyryl-CoA(4-) <-> 2-Methylprop-2-enoyl-CoA + Flavin adenine dinucleotide reduced  (cytosol)
   Genes: HMPREF9702_RS07990 or HMPREF9702_RS23870

8. L-2-aminohexanedioate:L-cysteine:L-valine ligase (AMP-forming, valine-inverting)
   L-2-aminoadipate(1-) + 3 ATP + L-cysteine + Water + L-valine <-> 3 AMP + delta(L-2-Aminoadipyl)-L-cysteinyl-D-valine + 3 proton + 3 Diphosphate  (cytosol)
   Genes: WP_016454229.1

9. dihydroxy-acid dehydratase (2,3-dihydroxy-3-methylbutanoate), EC 4.2.1.9
   (R)-2,3-Dihydroxy-3-methylbutanoate -> 3-methyl-2-oxobutanoate + Water  (cytosol)
   Genes: 883100.3.1635.peg or 883100.3.2590.peg or 883100.3.3053.peg or 883100.3.3613.peg or 883100.3.4961.peg

10. 3-methyl-2-oxobutanoate synthase, EC 2.3.3.13, 4.1.3.12
   3-Carboxy-3-hydroxy-4-methylpentanoate + Coenzyme A + proton <-> 3-methyl-2-oxobutanoate + Acetyl-CoA + Water  (cytosol)
   Genes: 883100.3.475.peg or 883100.3.945.peg or 883100.3.946.peg

11. Valine Transaminase, EC 2.6.1.42, 2.6.1.6
   2-Oxoglutarate + L-valine <-> 3-methyl-2-oxobutanoate + L-glutamate  (cytosol)
   Genes: 883100.3.4540_18.peg

12. Valine-pyruvate aminotransferase, reversible, EC 2.6.1.66
   Pyruvate + L-valine <-> 3-methyl-2-oxobutanoate + L-alanine  (cytosol)
   Genes: 883100.3.4945.peg

13. Isoleucine Transaminase, EC 2.6.1.42
   2-Oxoglutarate + L-isoleucine <-> 3-methyl-2-oxopentanoate + L-glutamate  (cytosol)
   Genes: 883100.3.4540_18.peg

14. 2-oxoisovalerate dehydrogenase (acylating; 3-methyl-2-oxopentanoate), EC 1.2.1.25
   3-methyl-2-oxopentanoate + Coenzyme A + Nicotinamide adenine dinucleotide -> 2-methylbutanoyl-CoA(4-) + Carbon dioxide + Nicotinamide adenine dinucleotide - reduced  (cytosol)

15. (S)-2-methylbutanoyl-coa[c]:acceptor 2,3-oxidoreductase, EC 1.3.8.1, 1.3.8.7, 1.3.99.12
   2-methylbutanoyl-CoA(4-) + Flavin adenine dinucleotide oxidized <-> 2-methylcrotonoyl-CoA(4-) + Flavin adenine dinucleotide reduced  (cytosol)
   Genes: HMPREF9702_RS07990 or HMPREF9702_RS23870

16. (S)-2-methylbutanoyl-CoA:oxygen 2,3-oxidoreductase, EC 1.3.8.1
   2 2-methylbutanoyl-CoA(4-) + O2 -> 2 2-methylcrotonoyl-CoA(4-) + 2 Water  (cytosol)
   Genes: (HMPREF9702_RS28545 or HMPREF9702_RS22540 or HMPREF9702_RS27725 or HMPREF9702_RS22340 or HMPREF9702_RS20245 or HMPREF9702_RS06260 or HMPREF9702_RS08080 or HMPREF9702_RS24445 or HMPREF9702_RS25820 or HMPREF9702_RS01955 or HMPREF9702_RS15155) or (HMPREF9702_RS26640 or WP_016452906.1 or HMPREF9702_RS17270 or HMPREF9702_RS22750)

17. Leucine Transaminase, EC 2.6.1.42, 2.6.1.6, 2.6.1.67
   2-Oxoglutarate + L-leucine <-> 4-methyl-2-oxopentanoate + L-glutamate  (cytosol)
   Genes: 883100.3.4540_18.peg

18. 2-oxoisovalerate dehydrogenase (acylating; 4-methyl-2-oxopentaoate), EC 1.2.1.25
   4-methyl-2-oxopentanoate + Coenzyme A + Nicotinamide adenine dinucleotide <-> Carbon dioxide + Isovaleryl-CoA + Nicotinamide adenine dinucleotide - reduced  (cytosol)

19. 3-Methylbutanoyl-CoA:(acceptor) 2,3-oxidoreductase, EC 1.3.8.4
   Flavin adenine dinucleotide oxidized + Isovaleryl-CoA <-> 3-methylbut-2-enoyl-CoA(4-) + Flavin adenine dinucleotide reduced  (cytosol)
   Genes: WP_016452800.1 or HMPREF9702_RS28575

20. Methylcrotonyl-CoA carboxylase, EC 6.4.1.4
   3-methylbut-2-enoyl-CoA(4-) + ATP + Bicarbonate <-> trans-3-methylglutaconyl-CoA(5-) + ADP + proton + hydrogenphosphate  (cytosol)
   Genes: HMPREF9702_RS28470 or (HMPREF9702_RS28485 and HMPREF9702_RS20665)

21. (S)-3-Hydroxy-3-methylglutaryl-CoA hydro-lyase, EC 4.2.1.18
   Hydroxymethylglutaryl-CoA <-> trans-3-methylglutaconyl-CoA(5-) + Water  (cytosol)
   Genes: (WP_016452787.1 or HMPREF9702_RS28480) or (HMPREF9702_RS28480 or WP_016452787.1)

22. (2R,3S)-3-methylmalate:NAD+ oxidoreductase
   D-erythro-3-Methylmalate + Nicotinamide adenine dinucleotide -> 2-Oxobutanoate + Carbon dioxide + Nicotinamide adenine dinucleotide - reduced  (cytosol)
   Genes: 883100.3.553.peg

23. (S)-2-Aceto-2-hydroxybutanoate pyruvate-lyase (carboxylating), EC 2.2.1.6
   2-Oxobutanoate + Hydroxy ethyl Thiamin diphosphate <-> (S)-2-Aceto-2-hydroxybutanoate + Thiamine diphosphate  (cytosol)
   Genes: 883100.3.941_6.peg or 883100.3.942_7.peg

24. (S)-2-Aceto-2-hydroxybutanoate isomerase, EC 1.1.1.86, 5.4.99.3
   (S)-2-Aceto-2-hydroxybutanoate <-> (R)-3-Hydroxy-3-methyl-2-oxopentanoate  (cytosol)
   Genes: (WP_016447414.1 or HMPREF9702_RS04640) or (WP_016447414.1 or HMPREF9702_RS04640)

25. (R)-2,3-Dihydroxy-3-methylpentanoate:NADP+ oxidoreductase, EC 1.1.1.86
   (R)-2,3-Dihydroxy-3-methylpentanoate + Nicotinamide adenine dinucleotide phosphate <-> (R)-3-Hydroxy-3-methyl-2-oxopentanoate + proton + Nicotinamide adenine dinucleotide phosphate - reduced  (cytosol)
   Genes: (WP_016447414.1 or HMPREF9702_RS04640) or (HMPREF9702_RS04640 or WP_016447414.1)

26. ketol-acid reductoisomerase (2-Acetolactate), EC 1.1.1.86
   (S)-2-Aceto-2-hydroxybutanoate + proton + Nicotinamide adenine dinucleotide phosphate - reduced <-> (R)-2,3-Dihydroxy-3-methylpentanoate + Nicotinamide adenine dinucleotide phosphate  (cytosol)
   Genes: 883100.3.943.peg

27. Dihydroxy-acid dehydratase (2,3-dihydroxy-3-methylpentanoate), EC 4.2.1.9
   (R)-2,3-Dihydroxy-3-methylpentanoate -> 3-methyl-2-oxopentanoate + Water  (cytosol)
   Genes: 883100.3.1635.peg or 883100.3.2590.peg or 883100.3.3053.peg or 883100.3.3613.peg or 883100.3.4961.peg

28. pyruvatethiamin diphosphate acetaldehydetransferase, EC 2.2.1.6
   proton + Pyruvate + Thiamine diphosphate -> Carbon dioxide + Hydroxy ethyl Thiamin diphosphate  (cytosol)
   Genes: (HMPREF9702_RS04630 and (HMPREF9702_RS04635 or WP_012206665.1)) or (HMPREF9702_RS14880 or HMPREF9702_RS11375)

29. 2-Acetolactate pyruvate-lyase (carboxylating), EC 2.2.1.6
   (S)-2-Acetolactate + Thiamine diphosphate <-> Hydroxy ethyl Thiamin diphosphate + Pyruvate  (cytosol)
   Genes: 883100.3.941_6.peg or 883100.3.942_7.peg

30. Lipoamide synthase, EC 1.2.4.1
   S-Acetyldihydrolipoamide + Thiamine diphosphate -> Hydroxy ethyl Thiamin diphosphate + lipoamide  (cytosol)
   Genes: HMPREF9702_RS11375 or HMPREF9702_RS14880

31. 3-isopropylmalate dehydrogenase (EC 1.1.1.85)
   3-Carboxy-2-hydroxy-4-methylpentanoate + Nicotinamide adenine dinucleotide <-> 3-Carboxy-4-methyl-2-oxopentanoate + proton + Nicotinamide adenine dinucleotide - reduced  (cytosol)
   Genes: 883100.3.553.peg

32. 2-Oxo-4-methyl-3-carboxypentanoate decarboxylation, EC 1.1.1.85
   3-Carboxy-4-methyl-2-oxopentanoate + proton -> 4-methyl-2-oxopentanoate + Carbon dioxide  (cytosol)

33. 3-isopropylmalate dehydratase, EC 4.2.1.33
   3-Carboxy-2-hydroxy-4-methylpentanoate <-> 2-Isopropylmaleate + Water  (cytosol)
   Genes: 883100.3.554_16.peg or 883100.3.556_15.peg

34. 2-isopropylmalate hydratase, EC 4.2.1.33
   2-Isopropylmaleate + Water <-> 3-Carboxy-3-hydroxy-4-methylpentanoate  (cytosol)
   Genes: 883100.3.554_16.peg or 883100.3.556_15.peg

35. ketol-acid reductoisomerase (2,3-dihydroxy-3-methylbutanoate), EC 1.1.1.86
   (R)-2,3-Dihydroxy-3-methylbutanoate + Nicotinamide adenine dinucleotide phosphate <-> (S)-2-Acetolactate + proton + Nicotinamide adenine dinucleotide phosphate - reduced  (cytosol)
   Genes: 883100.3.943.peg

36. (S)-2-Acetolactate isomerase, EC 5.4.99.3, 1.1.1.86
   (S)-2-Acetolactate <-> 2-Oxo-3-hydroxyisovalerate  (cytosol)
   Genes: 883100.3.943.peg

37. ketol-acid reductoisomerase (2,3-dihydroxy-3-methylbutanoate), EC 1.1.1.86
   (R)-2,3-Dihydroxy-3-methylbutanoate + Nicotinamide adenine dinucleotide phosphate <-> 2-Oxo-3-hydroxyisovalerate + proton + Nicotinamide adenine dinucleotide phosphate - reduced  (cytosol)
   Genes: 883100.3.943.peg

38. 2-Methylacetyl-CoA thiolase, EC 2.3.1.16
   2-methylacetoacetyl-CoA(4-) + Coenzyme A -> Acetyl-CoA + Propanoyl-CoA  (cytosol)
   Genes: HMPREF9702_RS30245 or HMPREF9702_RS26655 or HMPREF9702_RS08125 or HMPREF9702_RS28560 or HMPREF9702_RS06690 or HMPREF9702_RS29220 or HMPREF9702_RS19085 or HMPREF9702_RS24735 or HMPREF9702_RS19345 or HMPREF9702_RS04915 or HMPREF9702_RS22330

39. (2R,3S)-2-methylmalyl-CoA hydro-lyase (2-methylfumaryl-CoA-forming)
   L-erythro-3-Methylmalyl-CoA <-> Water + proton + Mesaconyl-CoA  (cytosol)
   Genes: WP_012206272.1 or HMPREF9702_RS19090 or WP_012202133.1 or HMPREF9702_RS24730 or HMPREF9702_RS23890 or HMPREF9702_RS19330 or HMPREF9702_RS22745 or HMPREF9702_RS18115 or HMPREF9702_RS19070 or HMPREF9702_RS30505 or HMPREF9702_RS10785 or HMPREF9702_RS04890 or HMPREF9702_RS19350 or WP_013800319.1 or HMPREF9702_RS26660 or WP_013804147.1 or HMPREF9702_RS29225 or HMPREF9702_RS20075 or HMPREF9702_RS10735 or HMPREF9702_RS25540 or WP_016447972.1 or HMPREF9702_RS24440

40. methylmalonate-semialdehyde dehydrogenase (malonic semialdehyde), EC 1.2.1.27
   Coenzyme A + 3-oxopropanoate + Nicotinamide adenine dinucleotide -> Acetyl-CoA + Carbon dioxide + Nicotinamide adenine dinucleotide - reduced  (cytosol)
   Genes: HMPREF9702_RS21215 or HMPREF9702_RS07980

41. 3-oxoacid CoA-transferase (Succinyl-CoA: acetoacetate), EC 2.8.3.5
   Acetoacetate + Succinyl-CoA -> Acetoacetyl-CoA + Succinate  (cytosol)

42. L-Valine carboxy-lyase
   proton + L-valine <-> Carbon dioxide + Isobutylamine  (cytosol)
   Genes: HMPREF9702_RS25680